L-valine biosynthesis in Pelodictyon luteolum DSM 273

Class: Amino-acid biosynthesis. Proteins placed by automatic annotation (unreviewed entries).

Sub-pathway: L-valine from pyruvate
Step 1 of 4: acetolactate synthase (EC 2.2.1.6). Genes: Plut_0608 (Q3B590), Plut_0605 (Q3B593)
  2 pyruvate + H(+) = (2S)-2-acetolactate + CO2 [RHEA:25249]
Step 4 of 4: branched-chain-amino-acid transaminase (EC 2.6.1.42). Genes: ilvE (Plut_1601, Q3B2H6)
  L-leucine + 2-oxoglutarate = 4-methyl-2-oxopentanoate + L-glutamate [RHEA:18321]
  L-isoleucine + 2-oxoglutarate = (S)-3-methyl-2-oxopentanoate + L-glutamate [RHEA:24801]
  L-valine + 2-oxoglutarate = 3-methyl-2-oxobutanoate + L-glutamate [RHEA:24813]
